EMBL GEMs Legionella hackeliae ATCC 35250: Lipopolysaccharide Biosynthesis / Recycling
Organism: Legionella hackeliae ATCC 35250
17 reactions and 18 genes.
The model file names no subsystems; reactions are grouped by the subsystem or pathway that their identifiers have in BiGG, VMH, KEGG or MetaCyc, so a group may be only a fragment of its pathway.

reaction | equation | compartment | EC | gene rule | PMID
3-deoxy -D-manno-octulosonic -acid 8-phosphate synthase | D-Arabinose 5-phosphate + H2O + Phosphoenolpyruvate -> 3-Deoxy-D-manno-octulosonate 8-phosphate + Phosphate | cytosol | 2.5.1.55 | WP_045105810.1 | -
3-deoxy-manno-octulosonate-8-phosphatase | H2O + 3-Deoxy-D-manno-octulosonate 8-phosphate -> 3-Deoxy-D-manno-2-octulosonate + Phosphate | cytosol | 3.1.3.45 | WP_045106379.1 | -
3-deoxy-manno-octulosonate cytidylyltransferase | CTP + 3-Deoxy-D-manno-2-octulosonate -> CMP-3-deoxy-D-manno-octulosonate + Diphosphate | cytosol | 2.7.7.38 | WP_045105446.1 | -
3-deoxy-D-manno-octulosonic acid transferase | CMP-3-deoxy-D-manno-octulosonate + 2,3,2'3'-Tetrakis(beta-hydroxymyristoyl)-D-glucosaminyl-1,6-beta-D-glucosamine 1,4'-bisphosphate -> CMP + H+ + KDO-lipid IV(A) | cytosol | 2.4.99.12 | WP_045105360.1 | -
3-deoxy-D-manno-octulosonic acid transferase | CMP-3-deoxy-D-manno-octulosonate + KDO-lipid IV(A) -> CMP + H+ + KDO(2)-lipid IV(A) | cytosol | 2.4.99.13 | WP_045105360.1 | -
Endotoxin Synthesis (lauroyl transferase) | Dodecanoyl-ACP (n-C12:0ACP) + KDO(2)-lipid IV(A) -> Acyl carrier protein + KDO(2)-lipid IV(A) with laurate | cytosol | 2.3.1.241 | WP_045105010.1 | -
UDP-N-acetylglucosamine acyltransferase | (R)-3-Hydroxytetradecanoyl-[acyl-carrier protein] + UDP-N-acetyl-D-glucosamine <-> Acyl carrier protein + UDP-3-O-(3-hydroxytetradecanoyl)-N-acetylglucosamine | cytosol | 2.3.1.129 | WP_045105187.1 or WP_045107222.1 or (WP_045105187.1 and WP_045106116.1) | -
UDP-3-O-acetylglucosamine deacetylase | H2O + UDP-3-O-(3-hydroxytetradecanoyl)-N-acetylglucosamine -> Acetate + UDP-3-O-(3-hydroxytetradecanoyl)-D-glucosamine | cytosol | 3.5.1.108 | WP_045106994.1 | -
UDP-3-O-(3-hydroxymyristoyl)glucosamine acyltransferase | (R)-3-Hydroxytetradecanoyl-[acyl-carrier protein] + UDP-3-O-(3-hydroxytetradecanoyl)-D-glucosamine -> Acyl carrier protein + H+ + UDP-2,3-bis(3-hydroxytetradecanoyl)glucosamine | cytosol | 2.3.1.191 | WP_045104884.1 or WP_082060267.1 | -
Lipid A disaccaride synthase | 2,3-Bis(3-hydroxytetradecanoyl)-beta-D-glucosaminyl 1-phosphate + UDP-2,3-bis(3-hydroxytetradecanoyl)glucosamine -> H+ + Lipid A Disaccharide + UDP | cytosol | 2.4.1.182 | WP_045106141.1 or WP_082060374.1 | -
Tetraacyldisaccharide 4'kinase | ATP + Lipid A Disaccharide -> ADP + H+ + 2,3,2'3'-Tetrakis(beta-hydroxymyristoyl)-D-glucosaminyl-1,6-beta-D-glucosamine 1,4'-bisphosphate | cytosol | 2.7.1.130 | WP_045105341.1 | -
UDP-sugar hydrolase | H2O + UDP-2,3-bis(3-hydroxytetradecanoyl)glucosamine -> 2 H+ + 2,3-Bis(3-hydroxytetradecanoyl)-beta-D-glucosaminyl 1-phosphate + UMP | cytosol | 3.6.1.54 | WP_045105967.1 | -
Endotoxin Synthesis (myristoyl transferase) | KDO(2)-lipid IV(A) with laurate + Myristoyl-ACP (n-C14:0ACP) -> Acyl carrier protein + KDO(2)-lipid (A) | cytosol | 2.3.1.243 | - | -
Lipid A transport via ABC system (periplasm) | ATP [cytosol] + H2O [cytosol] + KDO(2)-lipid (A) [cytosol] -> ADP [cytosol] + H+ [cytosol] + Phosphate [cytosol] + KDO(2)-lipid (A) [periplasm] | several | - | WP_045105340.1 or WP_082060328.1 | -
Lipid A transport via vector (periplasm to extracellular) | KDO(2)-lipid (A) [periplasm] -> KDO(2)-lipid (A) [extracellular space] | several | - | - | -
Lipid A:hexadecanoate transferase (n-C16:0) (extracellular membrane) | H+ + Hexadecanoate (n-C16:0) + KDO(2)-lipid (A) -> H2O + Hepta-acylated KDO(2)-lipid (A) | extracellular space | - | WP_045104745.1 | -
Core oligosaccharide lipid A:hexadecanoate transferase (n-C16:0) (extracellular membrane) | Core oligosaccharide lipid A + H+ + Hexadecanoate (n-C16:0) -> H2O + Hepta-acylated core oligosaccharide lipid A (E. coli) | extracellular space | - | WP_045104745.1 | -